# Protein homeostasis > ubiquitin-proteasome system > N-degron pathways > Ac/N-degron pathway > Doa10 E3 ubiquitin ligase complex > E2 ubiquitin-conjugating component Ubc33/34

Organism: Lolium perenne
Source: MapMan bin assignment (PLAZA 5.0)

Genes assigned to this bin (1):
- V3.Lp_chr7_0.1G1680

Identifier: 19.2.1.1.1.3
Parent bin: Protein homeostasis > ubiquitin-proteasome system > N-degron pathways > Ac/N-degron pathway > Doa10 E3 ubiquitin ligase complex
